Plant reproduction > flowering > flowering modulation > regulatory protein (FTIP)
Solanum lycopersicum, MapMan bin assignment (MapMan store resource 539)

Identifier: 28.1.3.2
Parent bin: Plant reproduction > flowering > flowering modulation

Genes assigned to this bin (2):
- LOC101245336 (FT-interacting protein 1)
- LOC101262047 (FT-interacting protein 1)
